Organism: Eucalyptus grandis
Source: MapMan bin assignment (PLAZA 5.0)

Genes assigned to this bin (1):
- LOC104448144 (protein SPA, chloroplastic)

MapMan bin: Protein modification > cysteine disulfide formation > chloroplast > protein disulfide isomerase (LQY1)
Identifier: 18.12.2.2
Parent bin: Protein modification > cysteine disulfide formation > chloroplast
